KBase model GCF_000020065.1: Arginine and proline metabolism
Organism: Metamycoplasma arthritidis 158L3-1
5 reactions and 2 genes.
The model file names no subsystems; reactions are grouped by the subsystem or pathway that their identifiers have in BiGG, VMH, KEGG or MetaCyc, so a group may be only a fragment of its pathway.

reaction | equation | compartment | EC | gene rule | PMID
L-glutamate 5-semialdehyde dehydratase (spontaneous) | L-Glutamate5-semialdehyde => H2O + H+ + 1-Pyrroline-5-carboxylate | cytosol | - | - | -
L-Proline:NAD+ 5-oxidoreductase | NADH + 2 H+ + 1-Pyrroline-5-carboxylate => NAD + L-Proline | cytosol | 1.5.1.2 | - | -
L-Arginine iminohydrolase | H2O + L-Arginine => NH3 + Citrulline | cytosol | 3.5.3.6 | MARTH_RS03275 | -
Carbamoyl-phosphate:L-ornithine carbamoyltransferase | Ornithine + Carbamoylphosphate => Phosphate + H+ + Citrulline | cytosol | 2.1.3.3 | MARTH_RS00490 | -
L-ornithine carboxy-lyase (putrescine-forming) | Ornithine + H+ => CO2 + Putrescine | cytosol | 4.1.1.17 | - | -

Genes: MARTH_RS03275, MARTH_RS00490